# Cationic antimicrobial peptide (CAMP) resistance - Salinivibrio sp. YCSC6
KEGG pathway saly01503
Organism: Salinivibrio sp. YCSC6 (Prokaryotes > Bacteria > other Gammaproteobacteria > Salinivibrio)
The steps and any description are KEGG's general ones. This genome's genes are matched to them by orthology.
Class: Human Diseases > Drug resistance: antimicrobial

[Interactions and regulation (reference wiring, genes placed by orthology)]
  Key: -> activation, -| inhibition, => induced expression, =| repressed expression, --- binding, -+- dissociation, ..> indirect effect, -/- lost interaction, ... state change.
  C18G peptide -> E8E00_05895 [phoQ]
  E8E00_05895 [phoQ] -> E8E00_05900 [phoP]
  sapA --- E8E00_08345 [sapB]
  cpxA -> E8E00_12615 [cpxR]
  E8E00_12615 [cpxR] => E8E00_01025 [amiABC]; E8E00_16875 [ldtA_B_C_E]; E8E00_11710 [degP]; E8E00_13645 [dsbA]; E8E00_09940 [PPIA]
  E8E00_08355 [sapD] --- E8E00_08345 [sapB]
  E8E00_08360 [sapF] --- sapC
  E8E00_00155 [acrA]/E8E00_07415 [acrA]/E8E00_09150 [acrA] --- E8E00_00150 [acrB]/E8E00_07420 [acrB]
  the complex of E8E00_00155 [acrA]/E8E00_07415 [acrA]/E8E00_09150 [acrA] + E8E00_00150 [acrB]/E8E00_07420 [acrB] --- tolC
  lpxA -> KDO2-lipid A

[Genes]
  E8E00_05895: hypothetical protein [K07637; EC 2.7.13.3]
  E8E00_05900: response regulator [K07660]
  E8E00_15070: phosphoethanolamine--lipid A transferase [K03760; EC 2.7.8.43]
  E8E00_15190: phosphoethanolamine--lipid A transferase [K03760; EC 2.7.8.43]
  sapA (E8E00_08340): peptide ABC transporter substrate-binding protein SapA [K19226]
  E8E00_08345: ABC transporter permease subunit [K19227]
  sapC (E8E00_08350): peptide ABC transporter permease SapC [K19228]
  E8E00_08355: ATP-binding cassette domain-containing protein [K19229]
  E8E00_08360: ATP-binding cassette domain-containing protein [K19230]
  cpxA (E8E00_12610): envelope stress sensor histidine kinase CpxA [K07640; EC 2.7.13.3]
  E8E00_12615: response regulator [K07662]
  E8E00_01025: LysM peptidoglycan-binding domain-containing protein [K01448; EC 3.5.1.28]
  E8E00_16875: LysM peptidoglycan-binding domain-containing protein [K19236]
  E8E00_11710: Do family serine endopeptidase [K04771; EC 3.4.21.107]
  E8E00_13645: thiol:disulfide interchange protein DsbA/DsbL [K03673; EC 1.8.4.15]
  E8E00_09940: peptidyl-prolyl cis-trans isomerase [K03767; EC 5.2.1.8]
  E8E00_00155: efflux RND transporter periplasmic adaptor subunit [K03585]
  E8E00_07415: efflux RND transporter periplasmic adaptor subunit [K03585]
  E8E00_09150: efflux RND transporter periplasmic adaptor subunit [K03585]
  E8E00_00150: multidrug efflux RND transporter permease subunit [K18138]
  E8E00_07420: multidrug efflux protein [K18138]
  tolC (E8E00_01605): outer membrane channel protein TolC [K12340]
  lpxA (E8E00_10190): acyl-ACP--UDP-N-acetylglucosamine O-acyltransferase [K00677; EC 2.3.1.129]
